Organism: Schrenkiella parvula
Source: MapMan bin assignment (PLAZA 5.0)

Genes assigned to this bin (10):
Sp4g03520, Sp2g25850, Sp7g28060, Sp5g02900, Sp3g32410, Sp3g25350, Sp5g35100, Sp6g19080, Sp1g15390, Sp5g18280

MapMan bin: Solute transport > primary active transport > P-type ATPase superfamily > P3 family > P3A-type proton-translocating ATPase (AHA)
Identifier: 24.1.2.3.1
Parent bin: Solute transport > primary active transport > P-type ATPase superfamily > P3 family
